Pathway: Pentose phosphate pathway - Legionella cardiaca
KEGG pathway lcad00030
Organism: Legionella cardiaca (Prokaryotes > Bacteria > other Gammaproteobacteria > Legionella)
Projected from a reference pathway through KEGG orthologs, so not all of it need apply to this organism.
Only part of this genome's gene assignments is listed here.
Class: Metabolism > Carbohydrate metabolism

## Entner-Doudoroff pathway, glucose-6P => glyceraldehyde-3P + pyruvate (module M00008, complete in this genome)
1. beta-D-Glucose 6-phosphate => D-Glucono-1,5-lactone 6-phosphate. beta-D-Glucose 6-phosphate + NADP+ <=> D-Glucono-1,5-lactone 6-phosphate + NADPH + H+ (R02736, EC 1.1.1.363, 1.1.1.49). Catalysed by glucose-6-phosphate 1-dehydrogenase: zwf (PXX05_06570).
2. D-Glucono-1,5-lactone 6-phosphate => 6-Phospho-D-gluconate. D-Glucono-1,5-lactone 6-phosphate + H2O <=> 6-Phospho-D-gluconate (R02035, EC 3.1.1.31). Catalysed by 6-phosphogluconolactonase: pgl (PXX05_06565).
3. 6-Phospho-D-gluconate => 2-Dehydro-3-deoxy-6-phospho-D-gluconate. 6-Phospho-D-gluconate <=> 2-Dehydro-3-deoxy-6-phospho-D-gluconate + H2O (R02036, EC 4.2.1.12). Catalysed by phosphogluconate dehydratase: edd (PXX05_06560).
4. 2-Dehydro-3-deoxy-6-phospho-D-gluconate <=> D-Glyceraldehyde 3-phosphate + Pyruvate (R05605, EC 4.1.2.14). Catalysed by 2-dehydro-3-deoxyphosphogluconate aldolase / (4S)-4-hydroxy-2-oxoglutarate aldolase: PXX05_03475, PXX05_06550.

## Pentose phosphate pathway (Pentose phosphate cycle) (module M00004, partly present)
1. beta-D-Glucose 6-phosphate => D-Glucono-1,5-lactone 6-phosphate. Reaction R02736 (zwf), as in step 1 of module M00008. Alternatively: beta-D-Glucose 6-phosphate + NAD+ <=> D-Glucono-1,5-lactone 6-phosphate + NADH + H+ (R10907, EC 1.1.1.363). Catalysed by glucose-6-phosphate 1-dehydrogenase: zwf.
2. D-Glucono-1,5-lactone 6-phosphate => 6-Phospho-D-gluconate. Reaction R02035 (pgl), as in step 2 of module M00008.
3. 6-Phospho-D-gluconate => D-Ribulose 5-phosphate. Reaction R01528 or R10221.
4. D-Ribulose 5-phosphate <=> D-Xylulose 5-phosphate (R01529, EC 5.1.3.1). Catalysed by ribulose-phosphate 3-epimerase: rpe (PXX05_08360).
5. From the product of step 3: D-Ribulose 5-phosphate <=> D-Ribose 5-phosphate. D-Ribose 5-phosphate <=> D-Ribulose 5-phosphate (R01056, EC 5.3.1.6). Catalysed by ribose 5-phosphate isomerase A: rpiA (PXX05_14235).
6. D-Ribose 5-phosphate + D-Xylulose 5-phosphate <=> Sedoheptulose 7-phosphate + D-Glyceraldehyde 3-phosphate. Sedoheptulose 7-phosphate + D-Glyceraldehyde 3-phosphate <=> D-Ribose 5-phosphate + D-Xylulose 5-phosphate (R01641, EC 2.2.1.1). Catalysed by transketolase: tkt (PXX05_12510).
7. Sedoheptulose 7-phosphate + D-Glyceraldehyde 3-phosphate <=> D-Erythrose 4-phosphate + D-Fructose 6-phosphate. Reaction R08575.
8. D-Erythrose 4-phosphate + D-Xylulose 5-phosphate <=> D-Fructose 6-phosphate + D-Glyceraldehyde 3-phosphate. D-Fructose 6-phosphate + D-Glyceraldehyde 3-phosphate <=> D-Erythrose 4-phosphate + D-Xylulose 5-phosphate (R01067, EC 2.2.1.1). Catalysed by transketolase: tkt.
9. D-Fructose 6-phosphate <=> alpha-D-Glucose 6-phosphate. alpha-D-Glucose 6-phosphate <=> D-Fructose 6-phosphate (R13199, EC 5.3.1.9). Catalysed by glucose-6-phosphate isomerase: pgi (PXX05_08000).
10. alpha-D-Glucose 6-phosphate <=> beta-D-Glucose 6-phosphate (R02739, EC 5.3.1.9). Catalysed by glucose-6-phosphate isomerase: pgi.

## Further reactions
D-Fructose 6-phosphate => D-Fructose 1,6-bisphosphate. ATP + D-Fructose 6-phosphate <=> ADP + D-Fructose 1,6-bisphosphate (R00756, EC 2.7.1.11). Catalysed by ATP-dependent phosphofructokinase / diphosphate-dependent phosphofructokinase: PXX05_09255.
D-Fructose 1,6-bisphosphate <=> D-Glyceraldehyde 3-phosphate. D-Fructose 1,6-bisphosphate <=> Glycerone phosphate + D-Glyceraldehyde 3-phosphate (R01068, EC 4.1.2.13). Catalysed by fructose-bisphosphate aldolase, class I: PXX05_01180.
D-Ribose 5-phosphate <=> 5-Phospho-alpha-D-ribose 1-diphosphate. ATP + D-Ribose 5-phosphate <=> AMP + 5-Phospho-alpha-D-ribose 1-diphosphate (R01049, EC 2.7.6.1). Catalysed by ribose-phosphate pyrophosphokinase: PXX05_00055, PXX05_04325.
D-Fructose 6-phosphate <=> D-Fructose 1,6-bisphosphate. Diphosphate + D-Fructose 6-phosphate <=> Orthophosphate + D-Fructose 1,6-bisphosphate (R00764, EC 2.7.1.90). Catalysed by ATP-dependent phosphofructokinase / diphosphate-dependent phosphofructokinase: PXX05_09255.
alpha-D-Glucose 6-phosphate <=> beta-D-Fructose 6-phosphate (R02740, EC 5.3.1.9). Catalysed by glucose-6-phosphate isomerase: pgi.
alpha-D-Ribose 1-phosphate <=> D-Ribose 5-phosphate (R01057, EC 5.4.2.2, 5.4.2.7). Catalysed by phosphopentomutase: PXX05_00540; phosphomannomutase / phosphoglucomutase: PXX05_00795.
2-Deoxy-D-ribose 1-phosphate <=> 2-Deoxy-D-ribose 5-phosphate (R02749, EC 5.4.2.7). Catalysed by phosphopentomutase: PXX05_00540.
2-Deoxy-D-ribose 5-phosphate <=> D-Glyceraldehyde 3-phosphate. 2-Deoxy-D-ribose 5-phosphate <=> D-Glyceraldehyde 3-phosphate + Acetaldehyde (R01066, EC 4.1.2.4). Catalysed by deoxyribose-phosphate aldolase: PXX05_04920.

## Modules complete in this genome
PRPP biosynthesis, ribose-5P => PRPP (M00005)
Entner-Doudoroff pathway, glucose-6P => glyceraldehyde-3P + pyruvate (M00008)
